Streptomycin biosynthesis - Mariniflexile rhizosphaerae
KEGG pathway marf00521
Organism: Mariniflexile rhizosphaerae (Prokaryotes > Bacteria > Bacteroidota > Mariniflexile)
Derived from the reference map by orthology, which does not show that the pathway is active here.
Class: Metabolism > Biosynthesis of other secondary metabolites

dTDP-L-Rha biosynthesis, Glc-1P => dTDP-L-Rha (module M00793, complete in this genome):
Step 1: D-Glucose 1-phosphate => dTDP-glucose. dTTP + D-Glucose 1-phosphate <=> Diphosphate + dTDP-glucose (R02328, EC 2.7.7.24). Catalysed by glucose-1-phosphate thymidylyltransferase: CJ739_1459, CJ739_1502.
Step 2: dTDP-glucose => dTDP-4-oxo-6-deoxy-D-glucose. dTDP-glucose <=> dTDP-4-oxo-6-deoxy-D-glucose + H2O (R06513, EC 4.2.1.46). Catalysed by dTDP-glucose 4,6-dehydratase: CJ739_1487, CJ739_1504.
Step 3: dTDP-4-oxo-6-deoxy-D-glucose <=> dTDP-4-dehydro-beta-L-rhamnose (R06514, EC 5.1.3.13). Catalysed by dTDP-4-dehydrorhamnose 3,5-epimerase: CJ739_1501.
Step 4: dTDP-4-dehydro-beta-L-rhamnose => dTDP-L-rhamnose. dTDP-L-rhamnose + NADP+ <=> dTDP-4-dehydro-beta-L-rhamnose + NADPH + H+ (R02777, EC 1.1.1.133). Catalysed by dTDP-4-dehydrorhamnose reductase: CJ739_1500.

Further reactions:
D-Glucose 1-phosphate <=> D-Glucose 6-phosphate (R08639, EC 5.4.2.2). Catalysed by phosphoglucomutase: CJ739_391.

Modules complete in this genome:
dTDP-L-Rha biosynthesis, Glc-1P => dTDP-L-Rha (M00793)
